Serotonin and anxiety-related events
Gallus gallus pathway, WikiPathways WP3944
This pathway was inferred from Mus musculus pathway "Serotonin and anxiety-related events", WP2140 revision 89987, with a 100.0% conversion rate.
Classified as: cerebral cortex neuron; signaling pathway; anxiety disorder; disease pathway

Stress and anxiety disorders are risk factors for depression and these behaviours are modulated by corticotropin releasing factor (CRFR1) and serotonin (5-HT2R) receptors. (Source: Berg et al "5-Hydroxytryptamine type 2A receptors regulate cyclic AMP accumulation in a neuronal cell line by protein kinase C-dependent and calcium/calmodulin-dependent mechanisms").

Proteins on this pathway have targeted assays available via the CPTAC Assay Portal.

Interactions:
- Serotonin -> HTR2A
- Serotonin -> HTR2C
- Serotonin -> HTR1A
- HTR2A -> FOS
- HTR2A -> ARC (PMID 20826676)
- ARC -> PRKCB (PMID 8190100)
- ARC -> PPP3CA
- ARC -> PLEK
- ARC -> (PLCD4, GRIN2D, NLGN1)
- HTR2C -> FOS
- HTR2C -> ARC (PMID 20826676)
- HTR1A -> FOS
- HTR1A -> ARC
- (PLEK, PPP3CA, PRKCB) -> Anxiety related events
- CRH -> CRHR1
- CRHR1 -> HTR2A (PMID 20383137)
- CRHR1 -> HTR2C (PMID 20383137)
- Ketanserin -| HTR2A
- Ketanserin -| HTR2C
- Ketanserin -| HTR1A

Genes and proteins (12): HTR2A, ARC, HTR2C, HTR1A, FOS, PLEK, PPP3CA, PRKCB, PLCD4, NLGN1, CRHR1, CRH

Metabolites: Serotonin, Ketanserin

Diagram labels: Cell in prefrontal cortex
References:
- Berg KA et al. (1994) 5-Hydroxytryptamine type 2A receptors regulate cyclic AMP accumulation in a neuronal cell line by protein kinase C-dependent and calcium/calmodulin-dependent mechanisms. Mol Pharmacol. PMID 8190100
- Benekareddy M et al. (2010) Enhanced function of prefrontal serotonin 5-HT(2) receptors in a rat model of psychiatric vulnerability. J Neurosci. PMID 20826676
- Magalhaes AC et al. (2010) CRF receptor 1 regulates anxiety behavior via sensitization of 5-HT2 receptor signaling. Nat Neurosci. PMID 20383137